EMBL GEMs Paenibacillus bovis BD3526: Exchange and demand reactions
Organism: Paenibacillus bovis BD3526
205 reactions.

Boundary reactions, extracellular space, both ways: D-Glucose; H2O; 2',3'-Cyclic AMP; 2',3'-Cyclic CMP; 2',3'-Cyclic GMP; 2',3'-Cyclic UMP; 2-Dehydro-D-gluconate; H+; 2 Hydroxymethyl phenol; 2-Phosphoglycolate; L-Leucine; 3'-AMP; 3'-cmp; 3'-GMP; 3-Methylbutanoic acid; 3-Oxoadipate; L-alanine-D-glutamate-meso-2,6-diaminoheptanedioate; 3'-UMP; 4-Hydroxybenzaldehyde; L-Alanine; Chloride; L-alanine-D-glutamate-meso-2,6-diaminoheptanedioate-D-alanine; 5-Methylthio-D-ribose; Dextrin; L-Arabinose; L Arabinitol; 4-Aminobutanoate; Acetaldehyde; N-Acetyl-D-glucosamine; Acetate; Choline; Phosphate; Adenosine; Ammonium; Adenine; 2-Oxoglutarate; L-Malate; D-Alanyl-D-alanine; L-Cysteine; D-Alanine; L-Glutamine; Glycine; L-Serine; L-Threonine; L-Arginine; Cys-Gly; Maltose; Maltotriose; Starch n=1200 repeat units (300 repeat units amylose, 900 repeat units amylopectin, corresponds to potatoe starch); Amylose (n=300 repeat units, alpha-1,4-glc); N-Acetyl-D-glucosamine(anhydrous)N-Acetylmuramic acid; D Arabinose; Fe3+; Arbutin; L-Lysine; L-Ascorbate; L-Aspartate; Potassium; L-Proline; Beta-Alanine; Cellobiose; Methanol; Alpha Methyl D glucoside; Beta Methylglucoside; Butanol; Butanesulfonate; Butanesulfonate; Butyrate (n-C4:0); Benzaldehyde; Benzoate; Calcium; 1,5-Diaminopentane; Choline sulfate; Magnesium; Mn2+; Co2+; Zinc; Succinate; Formate; Oxalate; CO2; L-Carnitine; Cu2+; Cu+; O2; L-Glutamate; Cytidine; Diacetyl; Deoxycytidine; 2-Dehydro-3-deoxy-D-gluconate; Dimethyl sulfide; Dimethyl sulfoxide; Deoxyribose; D-Serine; D-Galacturonate; Ethanolamine; Ethanesulfonate; Ethanesulfonate; Ethanol; H2; Fe2+; Enterochelin; D-Fructose; Fumarate; Sn-Glycero-3-phosphoethanolamine; D-Galactose; D-Glucosamine; Reduced glutathione; D Gluconate; D-Glucuronate; Beta-1,3/1,4-glucan (Barley, n=6, Glc beta1->3,4 Glc); Beta-1,3/1,4-glucan (Barley, n=4, Glc beta1->3,4 Glc); Glycerol 3-phosphate; Glycine betaine; Glycolate; Glycogen (n=1500 repeat units) (glc alpha 1,4/6 glc); Glycerol; Guanosine; Oxidized glutathione; Hydrogen peroxide; Guanine; Hydrogen sulfide; Protoheme; Hexanesulfonate; L-Histidine; 4-Hydroxyphenylacetate; Hydroquinone; Hypoxanthine; Taurine; L-Isoleucine; Myo-Inositol; Isethionic acid; Isethionate; Alpha L Arabinan; Lactose; L-alanine-L-glutamate; L-Lactate; Laminaribiose; Laminarin (n=30 repeat units, beta -1,3 glc); Maltoheptaose; D-Mannose; Mannotetraose; Two linked disacharide pentapeptide murein units (uncrosslinked, middle of chain); Two disacharide linked murein units, pentapeptide crosslinked tetrapeptide (A2pm->D-ala) (middle of chain); Two disacharide linked murein units, pentapeptide corsslinked tripeptide (A2pm->A2pm) (middle of chain); Three linked disacharide pentapeptide murein units (uncrosslinked, middle of chain); Three disacharide linked murein units (pentapeptide crosslinked tetrapeptide (A2pm->D-ala) tetrapeptide corsslinked tetrapeptide (A2pm->D-ala)) (middle of chain); Two disacharide linked murein units, tetrapeptide corsslinked tetrapeptide (A2pm->D-ala) (middle of chain); Three disacharide linked murein units (tetrapeptide crosslinked tetrapeptide (A2pm->D-ala) & tetrapeptide corsslinked tetrapeptide (A2pm->D-ala)) (middle of chain); Two linked disacharide pentapeptide and tetrapeptide murein units (uncrosslinked, middle of chain).

Boundary reactions, extracellular space, both ways: Two linked disacharide tetrapeptide murein units (uncrosslinked, middle of chain); Two linked disacharide tetrapeptide and tripeptide murein units (uncrosslinked, middle of chain); Two linked disacharide pentapeptide and tripeptide murein units (uncrosslinked, middle of chain); Melibiose; L-Methionine; L Methionine S oxide; D-Mannitol; Molybdate; Undecaprenyl-diphospho-N-acetylmuramoyl-(N-acetylglucosamine)-L-ala-D-glu-meso-2,6-diaminopimeloyl-D-ala-D-ala; Undecaprenyl diphosphate; Methanesulfonate; Nitrite; Nitrate; Nitric oxide; Uridine; Oxaloacetate; Undecaprenyl diphosphate galactose-rhamnose-mannose-abequose-acetyl; L Ornithine; Orotate; Propionate (n-C3:0); L-Prolinylglycine; Putrescine; Pullulan (n=1200 repeat units, alpha-1,4 and alph-1,6 bounds); Pyruvate; Sulfate; Urate; L-Valine; Raffinose; Ribitol; Spermidine; D-Ribose; L-Rhamnose; Salicin; D-Sorbitol; Sulfur; Sucrose; Sulfoacetate; Sulfoacetate; Thiamin; Thymidine; Toluene; Trehalose; Uracil; Xanthine; Xylan (4 backbone units, 1 glcur side chain); Xylotriose; D-Xylose; Xylobiose.

Boundary reactions, cytosol, leaves the system: 2-Octaprenyl-6-hydroxyphenol; P-Cresol; 5'-deoxyribose; Aminoacetaldehyde; Bis-molybdopterin guanine dinucleotide; Lipoate (protein bound); Siroheme.